Organism: Domibacillus aminovorans. Proteins placed by automatic annotation (unreviewed entries).

Sub-pathway: spermidine from putrescine
Step 1 of 1: spermidine synthase (EC 2.5.1.16). Genes: speE (AWH49_04135, A0A177KLZ9), speE (AWH49_15895, A0A177L5N1)
  S-adenosyl 3-(methylsulfanyl)propylamine + putrescine = S-methyl-5'-thioadenosine + spermidine + H(+) [RHEA:12721]

Pathway: spermidine biosynthesis (amine and polyamine biosynthesis) in Domibacillus aminovorans.
